Organism: Flavobacterium rhamnosiphilum. Proteins placed by automatic annotation (unreviewed entries).

Sub-pathway: L-valine from pyruvate
Step 1 of 4: acetolactate synthase (EC 2.2.1.6). Genes: ilvN (E0I26_11465, A0A4R5F617), ilvB (E0I26_11460, A0A4R5F651), ilvN (E0I26_12125, A0A4R5F6F2), ilvB (E0I26_12120, A0A4V2Z940)
  2 pyruvate + H(+) = (2S)-2-acetolactate + CO2 [RHEA:25249]
Step 3 of 4: dihydroxy-acid dehydratase (EC 4.2.1.9). Genes: ilvD (E0I26_11455, A0A4R5F6C2)
  (2R,3R)-2,3-dihydroxy-3-methylpentanoate = (S)-3-methyl-2-oxopentanoate + H2O [RHEA:27694]
  (2R)-2,3-dihydroxy-3-methylbutanoate = 3-methyl-2-oxobutanoate + H2O [RHEA:24809]

Not placed at a step:
Other members. Genes: ilvC (E0I26_11470, A0A4R5F5T4)

Pathway: L-valine biosynthesis (amino-acid biosynthesis) in Flavobacterium rhamnosiphilum.
